TCA cycle in Dorea formicigenerans ATCC 27755

Genome GCF_025150245.1 (Clostridia); 10 of 16 orthologous groups present.

- GltA, Citrate synthase (COG0372; EC 2.3.3.16): NQ560_RS00480 (WP_005331839.1, 461 aa), NQ560_RS04900 (WP_005335484.1, 484 aa)
  oxaloacetate + acetyl-CoA + H2O = citrate + CoA + H(+)
- AcnA, Aconitase A (COG1048; EC 4.2.1.3): NQ560_RS14625 (WP_005335062.1, 759 aa)
  citrate = D-threo-isocitrate
- Icd, Isocitrate dehydrogenase (COG0538; EC 1.1.1.42): NQ560_RS07980 (WP_005332614.1, 399 aa)
  D-threo-isocitrate + NADP(+) = 2-oxoglutarate + CO2 + NADPH
- LeuB, Isocitrate dehydrogenase (COG0473; EC 1.1.1.42): NQ560_RS08905 (WP_005331145.1, 360 aa)
  D-threo-isocitrate + NADP(+) = 2-oxoglutarate + CO2 + NADPH
- SucD, Succinyl-CoA synthetase, alpha subunit (COG0074; EC 6.2.1.5): NQ560_RS10845 (WP_005334252.1, 1003 aa)
  succinate + ATP + CoA = succinyl-CoA + ADP + phosphate
- SdhB/FrdB, Succinate dehydrogenase, Fe-S protein subunit (COG0479; EC 1.3.5.1): NQ560_RS03685 (WP_040015280.1, 233 aa)
  a quinone + succinate = fumarate + a quinol
- TtdA, Fumarate hydratase class I, N-terminal domain (COG1951; EC 4.2.1.2): NQ560_RS00035 (WP_005334670.1, 280 aa), NQ560_RS03960 (WP_040015236.1, 299 aa)
  (S)-malate = fumarate + H2O
- FumA, Fumarate hydratase class I, C-terminal domain (COG1838; EC 4.2.1.2): NQ560_RS00040 (WP_005334669.1, 183 aa), NQ560_RS03965 (WP_005330521.1, 208 aa)
  (S)-malate = fumarate + H2O
- Mdh, Malate dehydrogenase (COG0039; EC 1.1.1.37): NQ560_RS05485 (WP_005330433.1, 314 aa)
  (S)-malate + NAD(+) = oxaloacetate + NADH + H(+)
- AllD, Malate dehydrogenase (COG2055; EC 1.1.1.37): NQ560_RS10850 (WP_005334253.1, 350 aa), NQ560_RS12490 (WP_005333608.1, 333 aa)
  (S)-malate + NAD(+) = oxaloacetate + NADH + H(+)
Not found in this genome: AcnB (COG1049), IcdM (COG2838), SucA (COG0567), SucC (COG0045), SdhA (COG1053), FumC (COG0114)
